EMBL GEMs Orenia metallireducens Z6: Alternate Carbon Metabolism
Organism: Orenia metallireducens Z6
60 reactions and 71 genes.
The model file names no subsystems; reactions are grouped by the subsystem or pathway that their identifiers have in BiGG, VMH, KEGG or MetaCyc, so a group may be only a fragment of its pathway.

1. S-Propane-1,2-diol facilitated transport (12PPDt)
   (S)-Propane-1,2-diol [extracellular space] <-> (S)-Propane-1,2-diol [cytosol]
   Genes: WP_068716171.1

2. Lacaldehyde reductase (S-propane-1,2-diol forming) (LCARS), EC 1.1.1.77
   H+ + L-Lactaldehyde + NADH <-> (S)-Propane-1,2-diol + NAD+  (cytosol)
   Genes: WP_068717217.1

3. Arabinose-5-phosphate isomerase (A5PISO), EC 5.3.1.13
   D-Ribulose 5-phosphate <-> D-Arabinose 5-phosphate  (cytosol)
   Genes: WP_068719517.1

4. Alpha-amylase (AAMYL)
   1,4-alpha-D-glucan -> Maltohexaose  (cytosol)
   Genes: WP_068719333.1

5. Amylomaltase (maltohexaose) (AMALT4), EC 2.4.1.25
   Maltose + Maltohexaose -> D-Glucose + Maltoheptaose  (cytosol)
   Genes: WP_068717800.1

6. Maltodextrin glucosidase (maltoheptaose) (MLTG5), EC 3.2.1.20
   H2O + Maltoheptaose -> D-Glucose + Maltohexaose  (cytosol)
   Genes: WP_068714688.1 or WP_068719650.1

7. Maltodextrin glucosidase (maltohexaose) (MLTG4), EC 3.2.1.20
   H2O + Maltohexaose -> D-Glucose + Maltopentaose  (cytosol)
   Genes: WP_068714688.1 or WP_068719650.1

8. Amylomaltase (maltopentaose) (AMALT3), EC 2.4.1.25
   Maltose + Maltopentaose -> D-Glucose + Maltohexaose  (cytosol)
   Genes: WP_068717800.1

9. Maltodextrin glucosidase (maltopentaose) (MLTG3), EC 3.2.1.74
   H2O + Maltopentaose -> D-Glucose + Maltotetraose  (cytosol)
   Genes: WP_068714688.1 or WP_068719650.1

10. Amylomaltase (maltotetraose) (AMALT2), EC 2.4.1.25
   Maltose + Maltotetraose -> D-Glucose + Maltopentaose  (cytosol)
   Genes: WP_068717800.1

11. Maltodextrin glucosidase (maltotetraose) (MLTG2)
   H2O + Maltotetraose -> D-Glucose + Maltotriose  (cytosol)
   Genes: WP_068714688.1 or WP_068715156.1 or WP_068719650.1

12. Amylomaltase (maltotriose) (AMALT1), EC 2.4.1.25
   Maltose + Maltotriose -> D-Glucose + Maltotetraose  (cytosol)
   Genes: WP_068717800.1

13. Maltodextrin glucosidase (maltotriose) (MLTG1), EC 3.2.1.20
   H2O + Maltotriose -> D-Glucose + Maltose  (cytosol)
   Genes: WP_068714688.1 or WP_068715156.1 or WP_068719650.1

14. Maltose trehalose isomerase (MTI), EC 5.4.99.16
   Trehalose <-> Maltose  (cytosol)
   Genes: WP_068718389.1

15. Alpha-amylase (periplasm) (AAMYLpp)
   1,4-alpha-D-glucan -> Maltohexaose  (periplasm)
   Genes: WP_068718808.1

16. Arbutin 6-phosphate glucohydrolase (AB6PGH), EC 3.2.1.86
   Arbutin 6-phosphate + H2O -> D-Glucose 6-phosphate + Hydroquinone  (cytosol)
   Genes: WP_068715742.1 or WP_068715757.1

17. Phosphoglucomutase (PGMT), EC 5.4.2.5
   D-Glucose 1-phosphate <-> D-Glucose 6-phosphate  (cytosol)
   Genes: WP_068715855.1 or WP_068719158.1 or WP_068719317.1

18. N-acetylmuramate 6-phosphate hydrolase (ACM6PH), EC 4.2.1.126
   N-acetylmuramate 6-phosphate + H2O -> N-Acetyl-D-glucosamine 6-phosphate + D-Lactate  (cytosol)
   Genes: WP_068716855.1

19. N-acetylglucosamine-6-phosphate deacetylase (AGDC), EC 3.5.1.25
   N-Acetyl-D-glucosamine 6-phosphate + H2O -> Acetate + D-Glucosamine 6-phosphate  (cytosol)
   Genes: WP_068716857.1

20. Glucosamine-6-phosphate deaminase (G6PDA), EC 3.5.99.6
   D-Glucosamine 6-phosphate + H2O -> D-Fructose 6-phosphate + Ammonium  (cytosol)
   Genes: WP_068716863.1

21. Mannitol-1-phosphate 5-dehydrogenase (M1PD), EC 1.1.1.17
   D-Mannitol 1-phosphate + NAD+ <-> D-Fructose 6-phosphate + H+ + NADH  (cytosol)
   Genes: WP_068715857.1

22. Mannose-6-phosphate isomerase (MAN6PI), EC 5.3.1.8
   D-Mannose 6-phosphate <-> D-Fructose 6-phosphate  (cytosol)
   Genes: WP_068719437.1 or WP_068719478.1

23. N-acetylmannosamine 6-phosphate epimerase (AMANAPEr), EC 5.1.3.9
   N-Acetyl-D-mannosamine 6-phosphate <-> N-Acetyl-D-glucosamine 6-phosphate  (cytosol)

24. N-Acetylneuraminate lyase (ACNML), EC 4.1.3.3
   N-Acetylneuraminate -> N-Acetyl-D-mannosamine + Pyruvate  (cytosol)

25. N-acetyl-D-mannosamine kinase (AMANK), EC 2.7.1.60
   N-Acetyl-D-mannosamine + ATP -> N-Acetyl-D-mannosamine 6-phosphate + ADP + H+  (cytosol)
   Genes: WP_068719336.1

26. Alcohol dehydrogenase (butanol) (ALCD4), EC 1.1.1, 1.1.1.-
   NAD+ + Butanol <-> Butanal + H+ + NADH  (cytosol)
   Genes: WP_083189813.1

27. L-fucose isomerase (ARABDI), EC 5.3.1.3
   D Arabinose <-> D-Ribulose  (cytosol)
   Genes: WP_068717854.1

28. 6-phospho-beta-glucosidase (BGLA1)
   H2O + 6pgg c -> D-Glucose 6-phosphate + D-Glucose  (cytosol)
   Genes: WP_068715742.1 or WP_068715757.1

29. 3,5-cyclic-nucleotide phosphodiesterase (CDGUNPD)
   H2O + Cyclic diguanosine monophosphate -> H+ + 5-Phosphoguanylyl(3->5)guanosine  (cytosol)
   Genes: WP_068714637.1 or WP_068714804.1 or WP_068715014.1 or WP_068715175.1 or WP_068715620.1 or WP_068717161.1 or WP_068717434.1 or WP_068718742.1 or WP_068718853.1 or WP_083189709.1 or WP_083189715.1 or WP_083189935.1

30. Deoxyribokinase (DRBK), EC 2.7.1.15
   ATP + Deoxyribose -> 2-Deoxy-D-ribose 5-phosphate + ADP + H+  (cytosol)
   Genes: WP_068719619.1

31. Deoxyribose-phosphate aldolase (DRPA), EC 4.1.2.4
   2-Deoxy-D-ribose 5-phosphate -> Acetaldehyde + Glyceraldehyde 3-phosphate  (cytosol)
   Genes: WP_068719087.1 or WP_068719385.1

32. Tagatose-bisphosphate aldolase (TGBPA), EC 4.1.2.40
   D-Tagatose 1,6-biphosphate <-> Dihydroxyacetone phosphate + Glyceraldehyde 3-phosphate  (cytosol)

33. Alkaline phosphatase (ALKP), EC 3.1.3.2
   Dihydroxyacetone phosphate + H2O -> Dihydroxyacetone + Phosphate  (cytosol)
   Genes: WP_083189714.1

34. Glycerol-3-phosphate dehydrogenase (NADP) (G3PD2), EC 1.1.1.94
   Glycerol 3-phosphate + NADP+ <-> Dihydroxyacetone phosphate + H+ + NADPH  (cytosol)
   Genes: WP_068715067.1

35. Phosphopentomutase 2 (deoxyribose) (PPM2), EC 5.4.2.7
   2-Deoxy-D-ribose 1-phosphate <-> 2-Deoxy-D-ribose 5-phosphate  (cytosol)
   Genes: WP_068716442.1

36. Beta-fructofuranosidase (FFSD), EC 3.2.1.26
   H2O + Sucrose 6-phosphate -> D-Fructose + D-Glucose 6-phosphate  (cytosol)
   Genes: WP_068714994.1 or WP_068717648.1

37. Hexokinase (D-fructose:ATP) (HEX7), EC 2.7.1.4
   ATP + D-Fructose -> ADP + D-Fructose 6-phosphate + H+  (cytosol)
   Genes: WP_068715000.1

38. Fructose-1-phosphate kinase (FRUK), EC 2.7.1.56
   ATP + D-Fructose 1-phosphate -> ADP + D-Fructose 1,6-bisphosphate + H+  (cytosol)
   Genes: WP_068714754.1 or WP_068716824.1 or WP_083189716.1

39. A-galactosidase (melibiose) (GALS3), EC 3.2.1.22
   H2O + Melibiose -> D-Galactose + D-Glucose  (cytosol)
   Genes: WP_068714688.1

40. Galactokinase (GALKr), EC 2.7.1.6
   ATP + D-Galactose <-> ADP + Alpha-D-Galactose 1-phosphate + H+  (cytosol)
   Genes: WP_068714250.1

41. Glycerol dehydrogenase (GLYCDx), EC 1.1.1.6
   Glycerol + NAD+ -> Dihydroxyacetone + H+ + NADH  (cytosol)
   Genes: WP_068716392.1

42. Glycerol kinase (GLYK), EC 2.7.1.30
   ATP + Glycerol -> ADP + Glycerol 3-phosphate + H+  (cytosol)
   Genes: WP_068716173.1

43. Hydroxypyruvate reductase (NADH) (HPYRRx), EC 1.1.1.81
   H+ + Hydroxypyruvate + NADH -> (R)-Glycerate + NAD+  (cytosol)
   Genes: WP_068719755.1

44. Ketoinositol reductase (INOSR)
   Myo-Inositol + NADP+ <-> H+ + NADPH + 2-Inosose  (cytosol)
   Genes: WP_068718186.1

45. B-galactosidase (LACZ), EC 3.2.1.23
   H2O + Lactose -> D-Galactose + D-Glucose  (cytosol)
   Genes: WP_068714254.1 or WP_068717362.1

46. B-galactosidase (LACZpp), EC 3.2.1.23
   H2O + Lactose -> D-Galactose + D-Glucose  (periplasm)
   Genes: WP_068717362.1

47. Lactaldehyde dehydrogenase (LCADi), EC 1.2.1.22
   H2O + L-Lactaldehyde + NAD+ -> 2 H+ + L-Lactate + NADH  (cytosol)
   Genes: WP_083189813.1

48. 2-methylcitrate dehydratase (MCITD), EC 4.2.1.79
   2-Methylcitrate -> Cis-2-Methylaconitate + H2O  (cytosol)

49. 2-methylisocitrate dehydratase (MICITDr), EC 4.2.1.99
   Cis-2-Methylaconitate + H2O <-> Methylisocitrate  (cytosol)
   Genes: WP_068719453.1

50. 2-Oxobutanoate formate lyase (OBTFL), EC 2.3.1.54
   2-Oxobutanoate + CoA -> Formate + Propanoyl-CoA  (cytosol)
   Genes: WP_068714585.1 and WP_068714588.1

51. Phosphate acetyltransferase (PTA2), EC 2.3.1.8
   Phosphate + Propanoyl-CoA -> CoA + Propanoyl phosphate  (cytosol)
   Genes: WP_068717475.1

52. Propionate kinase (PPAKr), EC 2.7.2.15
   ADP + Propanoyl phosphate <-> ATP + Propionate (n-C3:0)  (cytosol)
   Genes: WP_068717477.1

53. Phosphofructokinase (PFK_2), EC 2.7.1.56
   ATP + D-Tagatose 6-phosphate -> ADP + H+ + D-Tagatose 1,6-biphosphate  (cytosol)
   Genes: WP_068714754.1 or WP_068719201.1 or WP_068719382.1

54. Phosphoglycolate phosphatase (PGLYCP), EC 3.1.3.18
   2-Phosphoglycolate + H2O -> Glycolate + Phosphate  (cytosol)
   Genes: WP_068718161.1 or WP_068719034.1 or WP_083189728.1

55. Phosphomannomutase (PMANM), EC 5.4.2.8
   D-Mannose 1-phosphate <-> D-Mannose 6-phosphate  (cytosol)
   Genes: WP_068719652.1

56. Phosphopentomutase (PPM), EC 5.4.2, 5.4.2.2, 5.4.2.7
   Alpha-D-Ribose 1-phosphate <-> Alpha-D-Ribose 5-phosphate  (cytosol)
   Genes: WP_068716442.1

57. Ribokinase (RBK), EC 2.7.1.15
   ATP + D-Ribose -> ADP + H+ + Alpha-D-Ribose 5-phosphate  (cytosol)
   Genes: WP_068719619.1

58. Sucrose hydrolyzing enzyme (SUCR), EC 3.2.1.48
   H2O + Sucrose -> D-Fructose + D-Glucose  (cytosol)
   Genes: WP_068717648.1 or WP_068719650.1

59. Trehalose-6-phosphate hydrolase (TRE6PH), EC 3.2.1.93
   H2O + Alpha,alpha'-Trehalose 6-phosphate -> D-Glucose 6-phosphate + D-Glucose  (cytosol)
   Genes: WP_068718716.1 or WP_068718808.1 or WP_068718810.1

60. UDPglucose 4-epimerase (UDPG4E), EC 5.1.3.2
   UDPglucose <-> UDPgalactose  (cytosol)
   Genes: WP_068714252.1 or WP_068715565.1 or WP_068719489.1

Genes: WP_068716171.1, WP_068719517.1, WP_068719333.1, WP_068718808.1, WP_068715742.1, WP_068715757.1, WP_068716855.1, WP_068716857.1, WP_083189813.1, WP_083189714.1, WP_068717800.1, WP_068719336.1, WP_068717854.1, WP_068714637.1, WP_068714804.1, WP_068715014.1, WP_068715175.1, WP_068715620.1, WP_068717161.1, WP_068717434.1, WP_068718742.1, WP_068718853.1, WP_083189709.1, WP_083189715.1, WP_083189935.1, WP_068719619.1, WP_068719087.1, WP_068719385.1, WP_068714994.1, WP_068717648.1, WP_068714754.1, WP_068716824.1, WP_083189716.1, WP_068715067.1, WP_068716863.1, WP_068714250.1, WP_068714688.1, WP_068716392.1, WP_068716173.1, WP_068715000.1, WP_068719755.1, WP_068718186.1, WP_068714254.1, WP_068717362.1, WP_068717217.1, WP_068715857.1, WP_068719437.1, WP_068719478.1, WP_068719453.1, WP_068715156.1, WP_068719650.1, WP_068718389.1, WP_068714585.1, WP_068714588.1, WP_068719201.1, WP_068719382.1, WP_068718161.1, WP_068719034.1, WP_083189728.1, WP_068715855.1, WP_068719158.1, WP_068719317.1, WP_068719652.1, WP_068717477.1, WP_068716442.1, WP_068717475.1, WP_068718716.1, WP_068718810.1, WP_068714252.1, WP_068715565.1, WP_068719489.1